Organism: Lutzomyia longipalpis. Proteins placed by automatic annotation (unreviewed entries).

Other members. Genes: LLOJ002777 (A0A1B0CEK7), LLOJ008337 (A0A1B0CTY6)

Pathway: glycogen metabolism (glycan biosynthesis) in Lutzomyia longipalpis.
